A KEGG organism pathway
Organism: Pandoraea pulmonicola (Prokaryotes > Bacteria > Betaproteobacteria > Pandoraea)
The steps and any description are KEGG's general ones. This genome's genes are matched to them by orthology.

Genes
  RO07_06095: cell division protein FtsQ [K19296]
  RO07_06110: acyltransferase [K19294]
  RO07_06115: cell division protein FtsQ [K19295]
  RO07_06120: twin-arginine translocation pathway signal [K19295]
  RO07_18390: serine O-acetyltransferase [K00640; EC 2.3.1.30]
  RO07_21490: serine acetyltransferase [K00640; EC 2.3.1.30]

Name of this pathway: Exopolysaccharide biosynthesis - Pandoraea pulmonicola
KEGG pathway ppul00543
Class: Metabolism > Glycan biosynthesis and metabolism

Extracellular polysaccharides or exopolysaccharides (EPS) are diverse macromolecules synthesized by microorganisms and secreted into the surrounding environment. Major parts of biofilms for bacterial communities are formed by exopolysaccharides, such as colonic acid, alginate, Psl polysaccharide, poly-N-acetyl-glucosamine and vibrio polysaccharide. Other examples of EPSs include amylovoran and stewartan in plant-pathogenic bacteria, as well as industrially used xanthan.
